Corynebacterium-Pseudopelargi (paromita98/RECONSTRUCTION-OF-GENOME-SCALE-METABOLIC-MODEL): 3,8-divinyl-chlorophyllide a biosynthesis II (anaerobic)
Organism: Corynebacterium pseudopelargi
4 reactions and 3 genes.

1. Uroporphyrinogen-III carboxy-lyase (rxn02288_c0), EC 4.1.1.37
   4 H+ + UroporphyrinogenIII => 4 CO2 + CoproporphyrinogenIII  (cytosol)
   Genes: NZ_CP033898_1_2106924_2105902

2. coproporphyrinogen-III:S-adenosyl-L-methionine oxidoreductase(decarboxylating) (rxn04704_c0), EC 1.3.98.3
   2 S-Adenosyl-L-methionine + CoproporphyrinogenIII => 2 CO2 + 2 L-Methionine + ProtoporphyrinogenIX + 2 5'-Deoxyadenosine  (cytosol)

3. Magnesium-protoporphyrin IX chelatase (rxn02733_c0), EC 6.6.1.1
   H2O + ATP + Mg + Protoporphyrin <=> Phosphate + 3 H+ + ADP + Mg-protoporphyrin IX  (cytosol)
   Genes: NZ_CP033898_1_1225836_1229435 and NZ_CP033898_1_937675_938526

4. Uroporphyrinogen I carboxy-lyase (rxn03384_c0), EC 4.1.1.37
   4 H+ + UroporphyrinogenI => 4 CO2 + CoproporphyrinogenI  (cytosol)
   Genes: NZ_CP033898_1_2106924_2105902

Genes: NZ_CP033898_1_2106924_2105902, NZ_CP033898_1_1225836_1229435, NZ_CP033898_1_937675_938526